Organism: Corynebacterium suranareeae. Proteins placed by automatic annotation (unreviewed entries).

Member: glucosamine-1-phosphate N-acetyltransferase (EC 2.3.1.157); UDP-N-acetylglucosamine diphosphorylase (EC 2.7.7.23). Genes: glmU (N24_1064, A0A160PPD0)
  alpha-D-glucosamine 1-phosphate + acetyl-CoA = N-acetyl-alpha-D-glucosamine 1-phosphate + CoA + H(+) [RHEA:13725]
  N-acetyl-alpha-D-glucosamine 1-phosphate + UTP + H(+) = UDP-N-acetyl-alpha-D-glucosamine + diphosphate [RHEA:13509]

Pathway: LPS lipid A biosynthesis (bacterial outer membrane biogenesis) in Corynebacterium suranareeae.
